A KEGG organism pathway
Organism: Loa loa (eye worm) (Eukaryotes > Animals > other Ecdysozoa > Nematodes)
Genes are placed on KEGG's reference pathway by orthology. The organism may not use every step.

Reactions:
- Lc3Cer => Paragloboside. UDP-D-galactose + Lc3Cer <=> UDP + Paragloboside (R05977, EC 2.4.1.-). Catalysed by beta-1,4-galactosyltransferase 3: LOAG_17990.
- Paragloboside => nLc5Cer. UDP-N-acetyl-D-glucosamine + Paragloboside <=> UDP + nLc5Cer (R05975, EC 2.4.1.149). Catalysed by beta-1,3-N-acetylglucosaminyltransferase 4: LOAG_16500.
- nLc5Cer => nLc6Cer. UDP-D-galactose + nLc5Cer <=> UDP + nLc6Cer (R06033, EC 2.4.1.-). Catalysed by beta-1,4-galactosyltransferase 3: LOAG_17990.
- nLc6Cer => (Gal)3 (Glc)1 (GlcNAc)3 (Cer)1. UDP-N-acetyl-D-glucosamine + nLc6Cer <=> UDP + G00077 (R06189, EC 2.4.1.150). Catalysed by N-acetyllactosaminide beta-1,6-N-acetylglucosaminyltransferase: LOAG_16642.

Name of this pathway: Glycosphingolipid biosynthesis - lacto and neolacto series - Loa loa (eye worm)
KEGG pathway loa00601
Class: Metabolism > Glycan biosynthesis and metabolism
